Purine catabolism in Staphylococcus pasteuri BAB3
Subsystem of AGORA2 Staphylococcus pasteuri BAB3, a genome-scale metabolic model of Staphylococcus pasteuri BAB3, version 2.01. It holds 8 reactions and 6 genes.

1. 5aizc decarboxylase (5AIZCDC), EC 4.1.1.21
   5-amino-1-(5-phospho-D-ribosyl)imidazole-4-carboxylate + H+ -> 5-amino-1-(5-phospho-D-ribosyl)imidazole + CO2  (cytosol)
   Genes: (Staphylococcus_pasteuri_BAB3__.RAST.CDS.675 and Staphylococcus_pasteuri_BAB3__.RAST.CDS.674) or Staphylococcus_pasteuri_BAB3__.RAST.CDS.675 or Staphylococcus_pasteuri_BAB3__.RAST.CDS.674

2. adenosine hydrolase (ADNUC), EC 3.2.2.8
   Adenosine + H2O -> Adenine + D-ribose  (cytosol)
   Genes: Staphylococcus_pasteuri_BAB3__.RAST.CDS.666

3. Purine-Nucleoside Phosphorylase (Deoxyadenosine) (PUNP2), EC 2.4.2.1
   2-deoxyadenosine + phosphate <-> 2-Deoxy-D-ribose 1-phosphate + Adenine  (cytosol)
   Genes: Staphylococcus_pasteuri_BAB3__.RAST.CDS.1459

4. Purine-Nucleoside Phosphorylase (Deoxyguanosine) (PUNP4), EC 2.4.2.1, 2.4.2.4
   Deoxyguanosine + phosphate <-> 2-Deoxy-D-ribose 1-phosphate + Guanine  (cytosol)
   Genes: Staphylococcus_pasteuri_BAB3__.RAST.CDS.1459

5. Purine-Nucleoside Phosphorylase (Deoxyinosine) (PUNP6), EC 2.4.2.1, 2.4.2.4
   Deoxyinosine + phosphate <-> 2-Deoxy-D-ribose 1-phosphate + Hypoxanthine  (cytosol)
   Genes: Staphylococcus_pasteuri_BAB3__.RAST.CDS.1459

6. Purine-Nucleoside Phosphorylase (Inosine) (PUNP5), EC 2.4.2.1, 2.4.2.15
   Inosine + phosphate <-> Hypoxanthine + alpha-D-Ribose 1-phosphate  (cytosol)
   Genes: Staphylococcus_pasteuri_BAB3__.RAST.CDS.1459

7. Purine-Nucleoside Phosphorylase (Guanosine) (PUNP3), EC 2.4.2.1, 2.4.2.15
   Guanosine + phosphate <-> Guanine + alpha-D-Ribose 1-phosphate  (cytosol)
   Genes: Staphylococcus_pasteuri_BAB3__.RAST.CDS.1459

8. Xanthine phosphoribosyltransferase, reversible (XPPTr), EC 2.4.2.22, 2.4.2.8
   Diphosphate + Xanthosine 5-phosphate <-> 5-Phospho-alpha-D-ribose 1-diphosphate + Xanthine  (cytosol)
   Genes: Staphylococcus_pasteuri_BAB3__.RAST.CDS.89 or Staphylococcus_pasteuri_BAB3__.RAST.CDS.2327